FAD biosynthesis in Salsuginibacillus halophilus

Class: Cofactor biosynthesis. Proteins placed by automatic annotation (unreviewed entries).

Sub-pathway: FAD from FMN
Step 1 of 1: FAD synthase (EC 2.7.7.2); riboflavin kinase (EC 2.7.1.26). Genes: B0H94_10476 (A0A2P8HQI5), B0H94_101145 (A0A2P8HYH8)
  FMN + ATP + H(+) = FAD + diphosphate [RHEA:17237]
  riboflavin + ATP = FMN + ADP + H(+) [RHEA:14357]
